Organism: Cyanidioschyzon merolae
Source: MapMan bin assignment (Mercator4 X4, Ensembl Plants 39)

Genes assigned to this bin (1):
- CYME_CME143C (Smt3-activating enzyme E1 C subunit)

MapMan bin: Protein degradation > peptide tagging > Small-Ubiquitin-like-Modifier (SUMO)-anchor modification (sumoylation) > SUMO activating E1 complex > large component (SAE2)
Identifier: 19.4.2.3.2
Parent bin: Protein degradation > peptide tagging > Small-Ubiquitin-like-Modifier (SUMO)-anchor modification (sumoylation) > SUMO activating E1 complex
